MapMan bin: Cell cycle organisation > cytokinesis > phragmoplast disassembly > Katanin ATP-dependent microtubule severing complex > catalytic component
Species: Vanilla planifolia
Database: MapMan bin assignment (PLAZA 5.0)
Identifier: 13.4.4.2.1
Parent bin: Cell cycle organisation > cytokinesis > phragmoplast disassembly > Katanin ATP-dependent microtubule severing complex

Genes assigned to this bin (1):
- HPP92_007681
